Polypeptide chain elongation in Amphritea balenae

Class: Protein biosynthesis. Proteins placed by automatic annotation (unreviewed entries).

Other members. Genes: efp (EHS89_13310, A0A3P1SNP9)
